Organism: Homo sapiens
Evidence: text mining, prediction, high-throughput screens or automatic expansion of pathway diagrams; not curated as such by hand

Text-mined or predicted regulation:
1. Transcription factors without a cited paper, each regulates transcription of [this gene product]: CTCF, TFAP2C [PAZAR, DoRothEA confidence D]; FOS [HOCOMOCO, PAZAR, DoRothEA confidence C]; REST [ENCODE-proximal]

Target: EXOC3L1
Identifier: Q86VI1
Protein name: Exocyst complex component 3-like protein